# Pyrimidine metabolism - Pseudomonas viridinivis
KEGG pathway pvii00240
Organism: Pseudomonas viridinivis (Prokaryotes > Bacteria > other Gammaproteobacteria > Pseudomonas)
Derived from the reference map by orthology, which does not show that the pathway is active here.
Only part of this genome's gene assignments is listed here.
Class: Metabolism > Nucleotide metabolism

## Pyrimidine deoxyribonucleotide biosynthesis, UDP => dTTP (module M00938, partly present)
1. UDP => dUDP. Reaction R02018.
2. dUDP <=> dUTP. ATP + dUDP <=> ADP + dUTP (R02331, EC 2.7.4.6). Catalysed by nucleoside-diphosphate kinase: ndk (AABC73_06250).
3. dUTP => dUMP. dUTP + H2O <=> dUMP + Diphosphate (R02100, EC 3.6.1.23). Catalysed by dUTP diphosphatase: dut (AABC73_00305).
4. dUMP => dTMP. Reaction R02101 or R06613.
5. dTMP => dTDP. ATP + dTMP <=> ADP + dTDP (R02094, EC 2.7.4.9). Catalysed by dTMP kinase: tmk (AABC73_20765).
6. dTDP <=> dTTP. ATP + dTDP <=> ADP + dTTP (R02093, EC 2.7.4.6). Catalysed by nucleoside-diphosphate kinase: ndk.

## Pyrimidine ribonucleotide biosynthesis, UMP => UDP/UTP,CDP/CTP (module M00052, partly present)
1. UMP <=> UDP. ATP + UMP <=> ADP + UDP (R00158, EC 2.7.4.22). Catalysed by uridylate kinase: pyrH (AABC73_07130).
2. UDP <=> UTP. ATP + UDP <=> ADP + UTP (R00156, EC 2.7.4.6). Catalysed by nucleoside-diphosphate kinase: ndk.
3. UTP => CTP. Reaction R00571 or R00573.
4. CTP <=> CDP. ATP + CDP <=> ADP + CTP (R00570, EC 2.7.4.6). Catalysed by nucleoside-diphosphate kinase: ndk.

## Further reactions
L-Glutamine => Carbamoyl phosphate. 2 ATP + L-Glutamine + HCO3- + H2O <=> 2 ADP + Orthophosphate + L-Glutamate + Carbamoyl phosphate (R00575, EC 6.3.5.5). Catalysed by carbamoyl-phosphate synthase large subunit: carB (AABC73_04495); carbamoyl-phosphate synthase small subunit: carA (AABC73_04490).
Orotate + 5-Phospho-alpha-D-ribose 1-diphosphate <=> Orotidine 5'-phosphate. Orotidine 5'-phosphate + Diphosphate <=> Orotate + 5-Phospho-alpha-D-ribose 1-diphosphate (R01870, EC 2.4.2.10). Catalysed by orotate phosphoribosyltransferase: pyrE (AABC73_00330).
Orotidine 5'-phosphate => UMP. Orotidine 5'-phosphate <=> UMP + CO2 (R00965, EC 4.1.1.23). Catalysed by orotidine-5'-phosphate decarboxylase: pyrF (AABC73_09205).
Uracil => (Z)-3-Ureidoacrylate peracid. Uracil + Reduced FMN + Oxygen <=> (Z)-3-Ureidoacrylate peracid + FMN (R09936, EC 1.14.99.46). Catalysed by pyrimidine oxygenase: rutA (AABC73_10750).
(Z)-3-Ureidoacrylate peracid => (Z)-3-Peroxyaminoacrylate. (Z)-3-Ureidoacrylate peracid + H2O <=> (Z)-3-Peroxyaminoacrylate + Carbamate (R09947, EC 3.5.1.110). Catalysed by ureidoacrylate peracid hydrolase: rutB (AABC73_10745).
Uracil => UMP. UMP + Diphosphate <=> Uracil + 5-Phospho-alpha-D-ribose 1-diphosphate (R00966, EC 2.4.2.9). Catalysed by uracil phosphoribosyltransferase: upp (AABC73_05120); pyrimidine operon attenuation protein / uracil phosphoribosyltransferase: pyrR (AABC73_02325).
UMP => Uridine. UMP + H2O <=> Uridine + Orthophosphate (R00963, EC 3.1.3.5). Catalysed by 5'/3'-nucleotidase: surE (AABC73_07260).
dUMP => dUDP. ATP + dUMP <=> ADP + dUDP (R02098, EC 2.7.4.9). Catalysed by dTMP kinase: tmk.
dUMP => Deoxyuridine. dUMP + H2O <=> Deoxyuridine + Orthophosphate (R02102, EC 3.1.3.5). Catalysed by 5'/3'-nucleotidase: surE.
dTMP => Thymidine. dTMP + H2O <=> Thymidine + Orthophosphate (R01569, EC 3.1.3.5). Catalysed by 5'/3'-nucleotidase: surE.
dTTP => dTMP. dTTP + H2O <=> dTMP + Diphosphate (R11323, EC 3.6.1.9). Catalysed by nucleoside triphosphate diphosphatase: mazG (AABC73_21770).
Ureidoacrylate => Aminoacrylate + Carbamate. Ureidoacrylate + H2O <=> Aminoacrylate + Carbamate (R09980, EC 3.5.1.110). Catalysed by ureidoacrylate peracid hydrolase: rutB.
UTP => UMP. UTP + H2O <=> UMP + Diphosphate (R00662, EC 3.6.1.9). Catalysed by nucleoside triphosphate diphosphatase: mazG.
CTP => CMP. CTP + H2O <=> CMP + Diphosphate (R00515, EC 3.6.1.9). Catalysed by nucleoside triphosphate diphosphatase: mazG.
CMP => Cytidine. CMP + H2O <=> Cytidine + Orthophosphate (R00511, EC 3.1.3.5). Catalysed by 5'/3'-nucleotidase: surE.
CMP <=> CDP. ATP + CMP <=> ADP + CDP (R00512, EC 2.7.4.25). Catalysed by CMP/dCMP kinase: cmk (AABC73_21470).
dCDP <=> dCTP. ATP + dCDP <=> ADP + dCTP (R02326, EC 2.7.4.6). Catalysed by nucleoside-diphosphate kinase: ndk.
dCMP => Deoxycytidine. dCMP + H2O <=> Deoxycytidine + Orthophosphate (R01664, EC 3.1.3.5). Catalysed by 5'/3'-nucleotidase: surE.
dCMP <=> dCDP. ATP + dCMP <=> ADP + dCDP (R01665, EC 2.7.4.25). Catalysed by CMP/dCMP kinase: cmk.
2'-Deoxy-5-hydroxymethylcytidine-5'-diphosphate => 2'-Deoxy-5-hydroxymethylcytidine-5'-triphosphate. 2'-Deoxy-5-hydroxymethylcytidine-5'-diphosphate + ATP <=> 2'-Deoxy-5-hydroxymethylcytidine-5'-triphosphate + ADP (R00139, EC 2.7.4.6). Catalysed by nucleoside-diphosphate kinase: ndk.
dCTP => dUTP. dCTP + H2O <=> dUTP + Ammonia (R02325, EC 3.5.4.13). Catalysed by dCTP deaminase: dcd (AABC73_22620).
3'-UMP => Uridine. 3'-UMP + H2O <=> Uridine + Orthophosphate (R01877, EC 3.1.3.6). Catalysed by 5'/3'-nucleotidase: surE.
3'-CMP => Cytidine. 3'-CMP + H2O <=> Cytidine + Orthophosphate (R02370, EC 3.1.3.6). Catalysed by 5'/3'-nucleotidase: surE.
